Organism: Tunicatimonas pelagia NBRC 107804, genome GCF_030506325.1 (Bacteroidota); 11 of 15 orthologous groups of one pathway present.

- NuoB, NADH:ubiquinone oxidoreductase 20 kD subunit (chain B) or related Fe-S oxidoreductase (COG0377; EC 7.1.1.2): P0M28_RS14385 (WP_302210613.1, 181 aa)
- NuoD, NADH:ubiquinone oxidoreductase 49 kD subunit (chain D) (COG0649; EC 7.1.1.2): P0M28_RS09160 (WP_302209540.1, 405 aa)
- NuoK, NADH:ubiquinone oxidoreductase subunit 11 or 4L (chain K) (COG0713; EC 7.1.1.2): P0M28_RS07345 (WP_302209067.1, 101 aa)
- NuoA, NADH:ubiquinone oxidoreductase subunit 3 (chain A) (COG0838; EC 7.1.1.2): P0M28_RS14380 (WP_302210611.1, 165 aa)
- NuoJ, NADH:ubiquinone oxidoreductase subunit 6 (chain J) (COG0839; EC 7.1.1.2): P0M28_RS11385 (WP_302210024.1, 171 aa)
- NuoC, NADH:ubiquinone oxidoreductase 27 kD subunit (chain C) (COG0852; EC 7.1.1.2): P0M28_RS14390 (WP_302210615.1, 168 aa)
- NuoH, NADH:ubiquinone oxidoreductase subunit 1 (chain H) (COG1005; EC 7.1.1.2): P0M28_RS15720 (WP_302210904.1, 364 aa)
- NuoN, NADH:ubiquinone oxidoreductase subunit 2 (chain N) (COG1007; EC 7.1.1.2): P0M28_RS22645 (WP_302205348.1, 512 aa)
- NuoM, NADH:ubiquinone oxidoreductase subunit 4 (chain M) (COG1008; EC 7.1.1.2): P0M28_RS22650 (WP_302205350.1, 580 aa)
- NuoL, Membrane H+-translocase/NADH:ubiquinone oxidoreductase subunit 5 (chain L)/Multisubunit Na+/H+ antiporter, MnhA subunit (COG1009; EC 7.1.1.2): P0M28_RS15510 (WP_302203313.1, 721 aa)
- NuoI, Formate hydrogenlyase subunit 6/NADH:ubiquinone oxidoreductase 23 kD subunit (chain I) (COG1143; EC 7.1.1.2): P0M28_RS11380 (WP_302210023.1, 231 aa)
Not found in this genome: NuoG (COG1034), NuoF (COG1894), NuoE (COG1905), NDUFA12 (COG3761)

Pathway or system: NADH dehydrogenase.
